Lipoprotein biosynthesis (N-acyl transfer) in Gymnodinialimonas ceratoperidinii

Class: Protein modification. Proteins placed by automatic annotation (unreviewed entries).

Member: apolipoprotein N-acyltransferase (EC 2.3.1.269). Genes: lnt (KYE46_16815, A0A8F6TX53)
  N-terminal S-1,2-diacyl-sn-glyceryl-L-cysteinyl-[lipoprotein] + a glycerophospholipid = N-acyl-S-1,2-diacyl-sn-glyceryl-L-cysteinyl-[lipoprotein] + a 2-acyl-sn-glycero-3-phospholipid + H(+) [RHEA:48228]
